# beta-Alanine metabolism - Beijerinckia indica
KEGG pathway bid00410
Organism: Beijerinckia indica (Prokaryotes > Bacteria > Alphaproteobacteria > Beijerinckia)
The steps and any description are KEGG's general ones. This genome's genes are matched to them by orthology.
Class: Metabolism > Metabolism of other amino acids

[Reactions]
* 3-Oxopropanoate => Acetyl-CoA. 3-Oxopropanoate + CoA + NAD+ <=> Acetyl-CoA + CO2 + NADH + H+ (R00705, EC 1.2.1.18, 1.2.1.27). Catalysed by malonate-semialdehyde dehydrogenase (acetylating) / methylmalonate-semialdehyde dehydrogenase: Bind_0175, Bind_0618.
* 3-Oxopropanoate => Acetyl-CoA. 3-Oxopropanoate + CoA + NADP+ <=> Acetyl-CoA + CO2 + NADPH + H+ (R00706, EC 1.2.1.18). Catalysed by malonate-semialdehyde dehydrogenase (acetylating) / methylmalonate-semialdehyde dehydrogenase: Bind_0175, Bind_0618.
* 3-Oxopropanoate <=> beta-Alanine. L-Alanine + 3-Oxopropanoate <=> Pyruvate + beta-Alanine (R00907, EC 2.6.1.18). Catalysed by beta-alanine--pyruvate transaminase: Bind_1242.
* beta-Alanine => Pantothenate. ATP + (R)-Pantoate + beta-Alanine <=> AMP + Diphosphate + Pantothenate (R02473, EC 6.3.2.1). Catalysed by pantoate--beta-alanine ligase: Bind_1321.
* L-Aspartate => beta-Alanine. L-Aspartate <=> beta-Alanine + CO2 (R00489, EC 4.1.1.11). Catalysed by aspartate 1-decarboxylase: Bind_0514.
* Malonyl-CoA => Acetyl-CoA. Malonyl-CoA <=> Acetyl-CoA + CO2 (R00233, EC 4.1.1.9). Catalysed by malonyl-CoA decarboxylase: Bind_0536.
* 3-Aminopropanal => beta-Alanine. 3-Aminopropanal + NAD+ + H2O <=> beta-Alanine + NADH + H+ (R00904, EC 1.2.1.3). Catalysed by aldehyde dehydrogenase (NAD+): Bind_0041.
* 4-Aminobutyraldehyde => 4-Aminobutanoate. 4-Aminobutyraldehyde + NAD+ + H2O <=> 4-Aminobutanoate + NADH + H+ (R02549, EC 1.2.1.3). Catalysed by aldehyde dehydrogenase (NAD+): Bind_0041.
